Fatty acid degradation - Elizabethkingia miricola
KEGG pathway elb00071
Organism: Elizabethkingia miricola (Prokaryotes > Bacteria > Bacteroidota > Elizabethkingia)
Projected from a reference pathway through KEGG orthologs, so not all of it need apply to this organism.
Class: Metabolism > Lipid metabolism

Reactions:
- (S)-3-Hydroxyhexadecanoyl-CoA <=> 3-Oxopalmitoyl-CoA. (S)-3-Hydroxyhexadecanoyl-CoA + NAD+ <=> 3-Oxopalmitoyl-CoA + NADH + H+ (R04737, EC 1.1.1.35). Catalysed by 3-hydroxyacyl-CoA dehydrogenase: mmgB_2 (VO54_01782); 3-hydroxyacyl-CoA dehydrogenase: fadN (VO54_00467).
- 3-Oxopalmitoyl-CoA <=> Tetradecanoyl-CoA + Acetyl-CoA. Tetradecanoyl-CoA + Acetyl-CoA <=> CoA + 3-Oxopalmitoyl-CoA (R03991, EC 2.3.1.16). Catalysed by acetyl-CoA acyltransferase: fadA (VO54_00469).
- (S)-3-Hydroxytetradecanoyl-CoA <=> 3-Oxotetradecanoyl-CoA. (S)-3-Hydroxytetradecanoyl-CoA + NAD+ <=> 3-Oxotetradecanoyl-CoA + NADH (R04739, EC 1.1.1.35). Catalysed by 3-hydroxyacyl-CoA dehydrogenase: mmgB_2; 3-hydroxyacyl-CoA dehydrogenase: fadN.
- 3-Oxotetradecanoyl-CoA <=> Lauroyl-CoA + Acetyl-CoA. Lauroyl-CoA + Acetyl-CoA <=> CoA + 3-Oxotetradecanoyl-CoA (R03858, EC 2.3.1.16). Catalysed by acetyl-CoA acyltransferase: fadA.
- (S)-3-Hydroxydodecanoyl-CoA <=> 3-Oxododecanoyl-CoA. (S)-3-Hydroxydodecanoyl-CoA + NAD+ <=> 3-Oxododecanoyl-CoA + NADH + H+ (R04741, EC 1.1.1.35). Catalysed by 3-hydroxyacyl-CoA dehydrogenase: mmgB_2; 3-hydroxyacyl-CoA dehydrogenase: fadN.
- 3-Oxododecanoyl-CoA <=> Decanoyl-CoA + Acetyl-CoA. Decanoyl-CoA + Acetyl-CoA <=> CoA + 3-Oxododecanoyl-CoA (R04742, EC 2.3.1.16). Catalysed by acetyl-CoA acyltransferase: fadA.
- (S)-Hydroxydecanoyl-CoA <=> 3-Oxodecanoyl-CoA. (S)-Hydroxydecanoyl-CoA + NAD+ <=> 3-Oxodecanoyl-CoA + NADH + H+ (R04743, EC 1.1.1.35). Catalysed by 3-hydroxyacyl-CoA dehydrogenase: mmgB_2; 3-hydroxyacyl-CoA dehydrogenase: fadN.
- 3-Oxodecanoyl-CoA <=> Octanoyl-CoA + Acetyl-CoA. Octanoyl-CoA + Acetyl-CoA <=> CoA + 3-Oxodecanoyl-CoA (R03778, EC 2.3.1.16). Catalysed by acetyl-CoA acyltransferase: fadA.
- (S)-3-Hydroxyoctanoyl-CoA <=> 3-Oxooctanoyl-CoA. (S)-3-Hydroxyoctanoyl-CoA + NAD+ <=> 3-Oxooctanoyl-CoA + NADH + H+ (R04745, EC 1.1.1.35). Catalysed by 3-hydroxyacyl-CoA dehydrogenase: mmgB_2; 3-hydroxyacyl-CoA dehydrogenase: fadN.
- 3-Oxooctanoyl-CoA <=> Hexanoyl-CoA + Acetyl-CoA. Hexanoyl-CoA + Acetyl-CoA <=> CoA + 3-Oxooctanoyl-CoA (R04747, EC 2.3.1.16). Catalysed by acetyl-CoA acyltransferase: fadA.
- (S)-Hydroxyhexanoyl-CoA <=> 3-Oxohexanoyl-CoA. (S)-Hydroxyhexanoyl-CoA + NAD+ <=> 3-Oxohexanoyl-CoA + NADH + H+ (R04748, EC 1.1.1.35). Catalysed by 3-hydroxyacyl-CoA dehydrogenase: mmgB_2; 3-hydroxyacyl-CoA dehydrogenase: fadN.
- 3-Oxohexanoyl-CoA <=> Butanoyl-CoA + Acetyl-CoA. Acetyl-CoA + Butanoyl-CoA <=> CoA + 3-Oxohexanoyl-CoA (R01177, EC 2.3.1.16, 2.3.1.9). Catalysed by acetyl-CoA C-acetyltransferase: thlA (VO54_00440), fadI (VO54_01749), VO54_01752; acetyl-CoA acyltransferase: fadA.
- (S)-3-Hydroxybutanoyl-CoA <=> Acetoacetyl-CoA. (S)-3-Hydroxybutanoyl-CoA + NAD+ <=> Acetoacetyl-CoA + NADH + H+ (R01975, EC 1.1.1.35). Catalysed by 3-hydroxyacyl-CoA dehydrogenase: mmgB_2; 3-hydroxyacyl-CoA dehydrogenase: fadN.
- Acetoacetyl-CoA <=> Acetyl-CoA. 2 Acetyl-CoA <=> CoA + Acetoacetyl-CoA (R00238, EC 2.3.1.16, 2.3.1.9). Catalysed by acetyl-CoA C-acetyltransferase: thlA, fadI, VO54_01752; acetyl-CoA acyltransferase: fadA.
- Hexadecanoic acid <=> Palmitoyl-CoA. ATP + Hexadecanoic acid + CoA <=> AMP + Palmitoyl-CoA + Diphosphate (R01280, EC 6.2.1.3). Catalysed by long-chain-fatty-acid---CoA ligase: VO54_00276, VO54_03470, lcfB (VO54_03732).
- Glutaryl-CoA => Crotonoyl-CoA. Glutaryl-CoA + FAD <=> FADH2 + Crotonoyl-CoA + CO2 (R02487, EC 1.3.8.6). Catalysed by glutaryl-CoA dehydrogenase: mmgC_1 (VO54_00406), mmgC_3 (VO54_01730).
- Primary alcohol <=> Aldehyde. Primary alcohol + NAD+ <=> Aldehyde + NADH + H+ (R00623, EC 1.1.1.1). Catalysed by alcohol dehydrogenase, propanol-preferring: VO54_03492.
- Aldehyde <=> Fatty acid. Aldehyde + NAD+ + H2O <=> Fatty acid + NADH + H+ (R00631, EC 1.2.1.3). Catalysed by aldehyde dehydrogenase (NAD+): alkH (VO54_01072).

Modules complete in this genome:
- beta-Oxidation, acyl-CoA synthesis (M00086)
